Lipoprotein biosynthesis (N-acyl transfer) in Janthinobacterium violaceinigrum

Class: Protein modification. Proteins placed by automatic annotation (unreviewed entries).

Member: apolipoprotein N-acyltransferase (EC 2.3.1.269). Genes: lnt (GCN75_17905, A0A6I1I8Y6)
  N-terminal S-1,2-diacyl-sn-glyceryl-L-cysteinyl-[lipoprotein] + a glycerophospholipid = N-acyl-S-1,2-diacyl-sn-glyceryl-L-cysteinyl-[lipoprotein] + a 2-acyl-sn-glycero-3-phospholipid + H(+) [RHEA:48228]
